RNF14: predicted functional interactions
Reactome functional interaction network. Organism: Homo sapiens.

RNF14 has a predicted functional interaction (classifier score) with MTF1 (0.92), TCF3 (0.91).